# Alanine, aspartate and glutamate metabolism - Archaeon GW2011_AR20
KEGG pathway arg00250
Organism: Archaeon GW2011_AR20 (Prokaryotes > Archaea > unclassified Archaea)
Projected from a reference pathway through KEGG orthologs, so not all of it need apply to this organism.
Only part of this genome's gene assignments is listed here.
Class: Metabolism > Amino acid metabolism

Reactions:
- L-Glutamate <=> Ammonia + 2-Oxoglutarate. L-Glutamate + NAD+ + H2O <=> 2-Oxoglutarate + Ammonia + NADH + H+ (R00243, EC 1.4.1.3). Catalysed by glutamate dehydrogenase (NAD(P)+): QT11_C0001G0666.
- L-Glutamate <=> Ammonia + 2-Oxoglutarate. L-Glutamate + NADP+ + H2O <=> 2-Oxoglutarate + Ammonia + NADPH + H+ (R00248, EC 1.4.1.3). Catalysed by glutamate dehydrogenase (NAD(P)+): QT11_C0001G0666.
